Organism: Candidatus Propionivibrio aalborgensis. Proteins placed by automatic annotation (unreviewed entries).

Sub-pathway: malonyl-CoA from acetyl-CoA
Step 1 of 1: biotin carboxylase (EC 6.3.4.14). Genes: accC (PROAA_850003, A0A1A8Y1L9)
  N(6)-biotinyl-L-lysyl-[protein] + hydrogencarbonate + ATP = N(6)-carboxybiotinyl-L-lysyl-[protein] + ADP + phosphate + H(+) [RHEA:13501]
Step 1 of 1: acetyl-CoA carboxytransferase (EC 2.1.3.15). Genes: accD (PROAA_250008, A0A1A8XS40), accA (PROAA_900016, A0A1A8Y425)
  N(6)-carboxybiotinyl-L-lysyl-[protein] + acetyl-CoA = N(6)-biotinyl-L-lysyl-[protein] + malonyl-CoA [RHEA:54728]

Pathway: malonyl-CoA biosynthesis (lipid metabolism) in Candidatus Propionivibrio aalborgensis.
